A KEGG organism pathway
Organism: Clostridium saccharobutylicum (Prokaryotes > Bacteria > Clostridia > Clostridium)
Genes are placed on KEGG's reference pathway by orthology. The organism may not use every step.

Genes:
- htpG (CLSA_c38840): chaperone protein HtpG [K04079]
- trnM1 (CLSA_c00110): tRNA-Met [K14230]
- trnM2 (CLSA_c01260): tRNA-Met [K14230]
- trnM3 (CLSA_c01270): tRNA-Met [K14230]
- trnM4 (CLSA_c01290): tRNA-Met [K14230]
- trnM5 (CLSA_c01300): tRNA-Met [K14230]
- trnM6 (CLSA_c01310): tRNA-Met [K14230]
- trnM7 (CLSA_c01330): tRNA-Met [K14230]
- trnM8 (CLSA_c43590): tRNA-Met [K14230]
- dnaK1 (CLSA_c06650): chaperone protein DnaK [K04043]
- dnaK2 (CLSA_c06660): chaperone protein DnaK [K04043]
- dnaK3 (CLSA_c06680): chaperone protein DnaK [K04043]
- dnaK4 (CLSA_c10850): chaperone protein DnaK [K04043]
- groS (CLSA_c03660): 10 kDa chaperonin [K04077; EC 5.6.1.7]

The pathway described above: Integrated stress response (ISR) signaling pathway - Clostridium saccharobutylicum
KEGG pathway csb04156
Class: Cellular Processes > Cell growth and death
